Organism: Trochodendron aralioides
Source: MapMan bin assignment (PLAZA 5.0)

Genes assigned to this bin (3):
- TAR633G2604
- TAR633G2718
- TAR636G2120

MapMan bin: RNA processing > RNA modification > thiolation > CTU1-URM1 pathway > CTU1-CTU2 tRNA thiouridylase complex > component CTU2
Identifier: 16.5.5.1.4.2
Parent bin: RNA processing > RNA modification > thiolation > CTU1-URM1 pathway > CTU1-CTU2 tRNA thiouridylase complex
